Pathway: Folate biosynthesis - Pseudomonas phenolilytica
KEGG pathway pphn00790
Organism: Pseudomonas phenolilytica (Prokaryotes > Bacteria > other Gammaproteobacteria > Pseudomonas)
The steps and any description are KEGG's general ones. This genome's genes are matched to them by orthology.
Class: Metabolism > Metabolism of cofactors and vitamins

[Tetrahydrofolate biosynthesis, GTP => THF (module M00126, complete in this genome)]
1) GTP => Formamidopyrimidine nucleoside triphosphate. GTP + H2O <=> Formamidopyrimidine nucleoside triphosphate (R00428, EC 3.5.4.16). Catalysed by GTP cyclohydrolase IA: folE (HU825_13760), folE (HU825_13950).
2) Formamidopyrimidine nucleoside triphosphate => 2,5-Diaminopyrimidine nucleoside triphosphate. Formamidopyrimidine nucleoside triphosphate + H2O <=> 2,5-Diaminopyrimidine nucleoside triphosphate + Formate (R05046, EC 3.5.4.16). Catalysed by GTP cyclohydrolase IA: folE.
3) 2,5-Diaminopyrimidine nucleoside triphosphate <=> 2,5-Diamino-6-(5'-triphosphoryl-3',4'-trihydroxy-2'-oxopentyl)-amino-4-oxopyrimidine (R05048, EC 3.5.4.16). Catalysed by GTP cyclohydrolase IA: folE.
4) 2,5-Diamino-6-(5'-triphosphoryl-3',4'-trihydroxy-2'-oxopentyl)-amino-4-oxopyrimidine => 7,8-Dihydroneopterin 3'-triphosphate. 7,8-Dihydroneopterin 3'-triphosphate + H2O <=> 2,5-Diamino-6-(5'-triphosphoryl-3',4'-trihydroxy-2'-oxopentyl)-amino-4-oxopyrimidine (R04639, EC 3.5.4.16). Catalysed by GTP cyclohydrolase IA: folE.
5) 7,8-Dihydroneopterin 3'-triphosphate => Dihydroneopterin phosphate. Reaction R04638. No gene is listed for this step.
6) Dihydroneopterin phosphate => 7,8-Dihydroneopterin. Reaction R04621. No gene is listed for this step.
Alternative to steps 5-6: 7,8-Dihydroneopterin 3'-triphosphate => 7,8-Dihydroneopterin. 7,8-Dihydroneopterin 3'-triphosphate + 3 H2O <=> 7,8-Dihydroneopterin + 3 Orthophosphate (R04620, EC 3.1.3.1). Catalysed by alkaline phosphatase D: HU825_02445.
7) 7,8-Dihydroneopterin => 6-(Hydroxymethyl)-7,8-dihydropterin. 7,8-Dihydroneopterin <=> Glycolaldehyde + 6-(Hydroxymethyl)-7,8-dihydropterin (R03504, EC 4.1.2.25). Catalysed by 7,8-dihydroneopterin aldolase/epimerase/oxygenase: folB (HU825_07475).
8) 6-(Hydroxymethyl)-7,8-dihydropterin => 6-Hydroxymethyl-7,8-dihydropterin diphosphate. ATP + 6-(Hydroxymethyl)-7,8-dihydropterin <=> AMP + 6-Hydroxymethyl-7,8-dihydropterin diphosphate (R03503, EC 2.7.6.3). Catalysed by 2-amino-4-hydroxy-6-hydroxymethyldihydropteridine diphosphokinase: folK (HU825_01535), folK (HU825_07480).
9) From the product of step 7: 6-(Hydroxymethyl)-7,8-dihydropterin => Dihydropteroate. 6-(Hydroxymethyl)-7,8-dihydropterin + 4-Aminobenzoate <=> Dihydropteroate + H2O (R03066, EC 2.5.1.15). Catalysed by dihydropteroate synthase: folP (HU825_01645).
10) From the product of step 8: 6-Hydroxymethyl-7,8-dihydropterin diphosphate => Dihydropteroate. 6-Hydroxymethyl-7,8-dihydropterin diphosphate + 4-Aminobenzoate <=> Diphosphate + Dihydropteroate (R03067, EC 2.5.1.15). Catalysed by dihydropteroate synthase: folP.
11) Dihydropteroate => Dihydrofolate. ATP + Dihydropteroate + L-Glutamate <=> ADP + Orthophosphate + Dihydrofolate (R02237, EC 6.3.2.12, 6.3.2.17). Catalysed by dihydrofolate synthase / folylpolyglutamate synthase: folC (HU825_13360).
12) Dihydrofolate <=> Tetrahydrofolate. Tetrahydrofolate + NAD+ <=> Dihydrofolate + NADH + H+ (R00936, EC 1.5.1.3). Catalysed by dihydrofolate reductase: HU825_03835; dihydromonapterin reductase / dihydrofolate reductase: folM (HU825_09680). Alternatively: Tetrahydrofolate + NADP+ <=> Dihydrofolate + NADPH + H+ (R00939, EC 1.5.1.3). Catalysed by dihydrofolate reductase: HU825_03835; dihydromonapterin reductase / dihydrofolate reductase: folM.

[PreQ1 biosynthesis, GTP => 7-Aminomethyl-7-deazaguanine (module M00988, complete in this genome)]
1) GTP => Formamidopyrimidine nucleoside triphosphate. Reaction R00428 (folE), as in step 1 of module M00126.
2) Formamidopyrimidine nucleoside triphosphate => 2,5-Diaminopyrimidine nucleoside triphosphate. Reaction R05046 (folE), as in step 2 of module M00126.
3) 2,5-Diaminopyrimidine nucleoside triphosphate => 2,5-Diamino-6-(5'-triphosphoryl-3',4'-trihydroxy-2'-oxopentyl)-amino-4-oxopyrimidine. Reaction R05048 (folE), as in step 3 of module M00126.
4) 2,5-Diamino-6-(5'-triphosphoryl-3',4'-trihydroxy-2'-oxopentyl)-amino-4-oxopyrimidine => 7,8-Dihydroneopterin 3'-triphosphate. Reaction R04639 (folE), as in step 4 of module M00126.
5) 7,8-Dihydroneopterin 3'-triphosphate => 6-Carboxy-5,6,7,8-tetrahydropterin. 7,8-Dihydroneopterin 3'-triphosphate + H2O <=> 6-Carboxy-5,6,7,8-tetrahydropterin + Acetaldehyde + Triphosphate (R09959, EC 4.1.2.50). Catalysed by 6-pyruvoyltetrahydropterin/6-carboxytetrahydropterin synthase: queD (HU825_12740).
6) 6-Carboxy-5,6,7,8-tetrahydropterin => 7-Carboxy-7-carbaguanine. 6-Carboxy-5,6,7,8-tetrahydropterin <=> 7-Carboxy-7-carbaguanine + Ammonia (R10002, EC 4.3.99.3). Catalysed by 7-carboxy-7-deazaguanine synthase: queE (HU825_00565).
7) 7-Carboxy-7-carbaguanine => 7-Cyano-7-carbaguanine. 2 ATP + Ammonia + 7-Carboxy-7-carbaguanine <=> 2 AMP + 2 Diphosphate + 7-Cyano-7-carbaguanine (R09978, EC 6.3.4.20). Catalysed by 7-cyano-7-deazaguanine synthase: queC (HU825_00560).
8) 7-Cyano-7-carbaguanine => 7-Aminomethyl-7-carbaguanine. 7-Aminomethyl-7-carbaguanine + 2 NADP+ <=> 7-Cyano-7-carbaguanine + 2 NADPH + 2 H+ (R07605, EC 1.7.1.13). Catalysed by 7-cyano-7-deazaguanine reductase: queF (HU825_11350).

[Molybdenum cofactor biosynthesis, GTP => molybdenum cofactor (module M00880, complete in this genome)]
1) GTP => (8S)-3',8-Cyclo-7,8-dihydroguanosine 5'-triphosphate. GTP + S-Adenosyl-L-methionine + Reduced acceptor <=> (8S)-3',8-Cyclo-7,8-dihydroguanosine 5'-triphosphate + 5'-Deoxyadenosine + L-Methionine + Acceptor (R09394, EC 4.1.99.22). Catalysed by GTP 3',8-cyclase: moaA (HU825_15525), moaA (HU825_02060).
2) (8S)-3',8-Cyclo-7,8-dihydroguanosine 5'-triphosphate => Precursor Z. (8S)-3',8-Cyclo-7,8-dihydroguanosine 5'-triphosphate + H2O <=> Precursor Z + Diphosphate (R11372, EC 4.6.1.17). Catalysed by cyclic pyranopterin monophosphate synthase: moaC (HU825_09840).
3) Precursor Z => Molybdopterin. Precursor Z + 2 Thiocarboxy-[sulfur-carrier protein] <=> Molybdopterin + 2 Sulfur-carrier protein (R09395, EC 2.8.1.12). Catalysed by molybdopterin synthase catalytic subunit: moaE (HU825_09850).
4) Molybdopterin => Adenylated molybdopterin. ATP + Molybdopterin <=> Diphosphate + Adenylated molybdopterin (R09726, EC 2.7.7.75). Catalysed by molybdopterin adenylyltransferase: moaB (HU825_02050).
5) Adenylated molybdopterin => Molybdoenzyme molybdenum cofactor. Adenylated molybdopterin + Molybdate <=> Molybdoenzyme molybdenum cofactor + AMP + H2O (R09735, EC 2.10.1.1). Catalysed by molybdopterin molybdotransferase: HU825_02045.

[Further reactions]
GTP => 2,5-Diamino-6-(5-phospho-D-ribosylamino)pyrimidin-4(3H)-one. GTP + 4 H2O <=> Formate + 2,5-Diamino-6-(5-phospho-D-ribosylamino)pyrimidin-4(3H)-one + 2 Orthophosphate (R00425, EC 3.5.4.25). Catalysed by GTP cyclohydrolase II: ribA (HU825_08120); 3,4-dihydroxy 2-butanone 4-phosphate synthase / GTP cyclohydrolase II: HU825_08090.
7,8-Dihydroneopterin 3'-triphosphate => 6-Pyruvoyltetrahydropterin. 7,8-Dihydroneopterin 3'-triphosphate <=> 6-Pyruvoyltetrahydropterin + Triphosphate (R04286, EC 4.2.3.12). Catalysed by 6-pyruvoyltetrahydropterin/6-carboxytetrahydropterin synthase: queD.
7,8-Dihydroneopterin 3'-triphosphate <=> 7,8-Dihydromonapterin 3'-triphosphate (R11082, EC 5.1.99.7). Catalysed by D-erythro-7,8-dihydroneopterin triphosphate epimerase: folX (HU825_13755), folX (HU825_09675).
7,8-Dihydroneopterin => 7,8-Dihydroxanthopterin. 7,8-Dihydroneopterin + Oxygen <=> 7,8-Dihydroxanthopterin + Formate + Glycolaldehyde (R11037, EC 1.13.11.81). Catalysed by 7,8-dihydroneopterin aldolase/epimerase/oxygenase: folB.
7,8-Dihydroneopterin <=> 7,8-Dihydromonapterin (R11073, EC 5.1.99.8). Catalysed by 7,8-dihydroneopterin aldolase/epimerase/oxygenase: folB.
7,8-Dihydromonapterin => 5,6,7,8-Tetrahydromonapterin. 5,6,7,8-Tetrahydromonapterin + NADP+ <=> 7,8-Dihydromonapterin + NADPH + H+ (R11019, EC 1.5.1.50). Catalysed by dihydromonapterin reductase / dihydrofolate reductase: folM.
Dihydrofolate <=> Folate. Dihydrofolate + NAD+ <=> Folate + NADH + H+ (R02235, EC 1.5.1.3). Catalysed by dihydrofolate reductase: HU825_03835.
Folate => Tetrahydrofolate. Tetrahydrofolate + 2 NAD+ <=> Folate + 2 NADH + 2 H+ (R00937, EC 1.5.1.3). Catalysed by dihydrofolate reductase: HU825_03835.
Tetrahydrofolate <=> THF-L-glutamate. ATP + Tetrahydrofolate + L-Glutamate <=> ADP + Orthophosphate + THF-L-glutamate (R00942, EC 6.3.2.17). Catalysed by dihydrofolate synthase / folylpolyglutamate synthase: folC.
Folate => Tetrahydrofolate. Tetrahydrofolate + 2 NADP+ <=> Folate + 2 NADPH + 2 H+ (R00940, EC 1.5.1.3). Catalysed by dihydrofolate reductase: HU825_03835.
Dihydrofolate <=> Folate. Dihydrofolate + NADP+ <=> Folate + NADPH + H+ (R02236, EC 1.5.1.3). Catalysed by dihydrofolate reductase: HU825_03835.
Tetrahydrobiopterin => 4a-Hydroxytetrahydrobiopterin. L-Phenylalanine + Tetrahydrobiopterin + Oxygen <=> L-Tyrosine + 4a-Hydroxytetrahydrobiopterin (R07211, EC 1.14.16.1). Catalysed by phenylalanine-4-hydroxylase: HU825_08855.
4a-Hydroxytetrahydrobiopterin => Dihydrobiopterin. 4a-Hydroxytetrahydrobiopterin <=> Dihydrobiopterin + H2O (R04734, EC 4.2.1.96). Catalysed by 4a-hydroxytetrahydrobiopterin dehydratase: HU825_08850.
7,8-Dihydrobiopterin => Tetrahydrobiopterin. Tetrahydrobiopterin + NADP+ <=> 7,8-Dihydrobiopterin + NADPH + H+ (R11765, EC 1.5.1.3). Catalysed by dihydrofolate reductase: HU825_03835.
Molybdoenzyme molybdenum cofactor => Guanylyl molybdenum cofactor. Molybdoenzyme molybdenum cofactor + GTP <=> Guanylyl molybdenum cofactor + Diphosphate (R11581, EC 2.7.7.77). Catalysed by molybdenum cofactor guanylyltransferase: mobA (HU825_15985).
Chorismate => 4-Amino-4-deoxychorismate. Chorismate + L-Glutamine <=> 4-Amino-4-deoxychorismate + L-Glutamate (R01716, EC 2.6.1.85). Catalysed by para-aminobenzoate synthetase component I: pabB (HU825_16375).
4-Amino-4-deoxychorismate => 4-Aminobenzoate. 4-Amino-4-deoxychorismate <=> 4-Aminobenzoate + Pyruvate (R05553, EC 4.1.3.38). Catalysed by 4-amino-4-deoxychorismate lyase: pabC (HU825_18060).
THF-polyglutamate <=> THF-polyglutamate. ATP + THF-polyglutamate(n) + L-Glutamate <=> ADP + Orthophosphate + THF-polyglutamate(n+1) (R04241, EC 6.3.2.17). Catalysed by dihydrofolate synthase / folylpolyglutamate synthase: folC.

[Modules complete in this genome]
Tetrahydrofolate biosynthesis, GTP => THF (M00126)
Molybdenum cofactor biosynthesis, GTP => molybdenum cofactor (M00880)
PreQ1 biosynthesis, GTP => 7-Aminomethyl-7-deazaguanine (M00988)
